Organism: Caenibius tardaugens NBRC 16725. Proteins placed by automatic annotation (unreviewed entries).

Member: glucosamine-1-phosphate N-acetyltransferase (EC 2.3.1.157); UDP-N-acetylglucosamine diphosphorylase (EC 2.7.7.23). Genes: glmU (NT2_01_01230, U2YH52)
  alpha-D-glucosamine 1-phosphate + acetyl-CoA = N-acetyl-alpha-D-glucosamine 1-phosphate + CoA + H(+) [RHEA:13725]
  N-acetyl-alpha-D-glucosamine 1-phosphate + UTP + H(+) = UDP-N-acetyl-alpha-D-glucosamine + diphosphate [RHEA:13509]

Pathway: LPS lipid A biosynthesis (bacterial outer membrane biogenesis) in Caenibius tardaugens NBRC 16725.
